Riboflavin biosynthesis in Sphingomonas hengshuiensis

Class: Cofactor biosynthesis. Proteins placed by automatic annotation (unreviewed entries).

Sub-pathway: 2-hydroxy-3-oxobutyl phosphate from D-ribulose 5-phosphate
Step 1 of 1: 3,4-dihydroxy-2-butanone-4-phosphate synthase (EC 4.1.99.12). Genes: ribB (TS85_19790, A0A7U4JB44), ribB (TS85_04570, A0A7U4LEI2)
  D-ribulose 5-phosphate = (2S)-2-hydroxy-3-oxobutyl phosphate + formate + H(+) [RHEA:18457]

Sub-pathway: 5-amino-6-(D-ribitylamino)uracil from GTP
Step 1 of 4: GTP cyclohydrolase II (EC 3.5.4.25). Genes: ribA (TS85_20160, A0A7U4LGY1)
  GTP + 4 H2O = 2,5-diamino-6-hydroxy-4-(5-phosphoribosylamino)-pyrimidine + formate + 2 phosphate + 3 H(+) [RHEA:23704]

Sub-pathway: riboflavin from 2-hydroxy-3-oxobutyl phosphate and 5-amino-6-(D-ribitylamino)uracil
Step 1 of 2: 6,7-dimethyl-8-ribityllumazine synthase (EC 2.5.1.78). Genes: ribH (TS85_19785, A0A7U4JB81)
  (2S)-2-hydroxy-3-oxobutyl phosphate + 5-amino-6-(D-ribitylamino)uracil = 6,7-dimethyl-8-(1-D-ribityl)lumazine + phosphate + 2 H2O + H(+) [RHEA:26152]

Not placed at a step:
Other members. Genes: TS85_19800 (A0A7U5CV85)
